One subsystem of Path2Models BMID000000142098, a genome-scale metabolic model of Mycobacterium liflandii (strain 128FXT): 21 reactions and 12 genes.
The model assigns no subsystems; reactions are grouped by the KEGG pathway of their KEGG reaction, so a group may be only a fragment of its pathway. Arrows are two-way because the pipeline did not curate directions.

reaction | equation | compartment | EC | gene rule | PMID
dihydrofolate:NAD+ oxidoreductase | H(+) + NADH(2-) + folate <-> dihydrofolate(2-) + NAD(+) | intracellular | 1.5.1.3 | MULP_02123 | -
5,6,7,8-tetrahydrofolate:NAD+ oxidoreductase | H(+) + NADH(2-) + dihydrofolate(2-) <-> (6S)-5,6,7,8-tetrahydrofolate + NAD(+) | intracellular | 1.5.1.3 | MULP_02123 | -
5,6,7,8-tetrahydrofolate:NAD+ oxidoreductase | 2 H(+) + 2 NADH(2-) + folate <-> (6S)-5,6,7,8-tetrahydrofolate + 2 NAD(+) | intracellular | 1.5.1.3 | MULP_02123 | -
5,6,7,8-tetrahydrofolate:NADP+ oxidoreductase | H(+) + dihydrofolate(2-) + NADPH <-> NADP(+) + (6S)-5,6,7,8-tetrahydrofolate | intracellular | 1.5.1.3 | MULP_02123 | -
dihydrofolate:NADP+ oxidoreductase | H(+) + NADPH + folate <-> dihydrofolate(2-) + NADP(+) | intracellular | 1.5.1.3 | MULP_02123 | -
7,8-dihydropteroate:L-glutamate ligase (ADP-forming) | H(+) + dihydrofolate(2-) + ADP + phosphate <-> ATP + L-glutamate + 7,8-dihydropteroate | intracellular | 6.3.2.12, 6.3.2.17 | MULP_04030 | -
2-amino-4-hydroxy-6-hydroxymethyl-7,8-dihydropteridine-diphosphate:4-aminobenzoate 2-amino-4-hydroxydihydropteridine-6-methenyltransferase | 2-Amino-4-hydroxy-6-hydroxymethyl-7,8-dihydropteridine diphosphate + 4-aminobenzoate <-> diphosphate(3-) + 7,8-dihydropteroate | intracellular | 2.5.1.15 | MULP_04404 or MULP_05373 | -
2-amino-4-hydroxy-6-hydroxymethyl-7,8-dihydropteridine:4-aminobenzoate 2-amino-4-hydroxydihydropteridine-6-methenyltransferase | H2O + 7,8-dihydropteroate <-> 4-aminobenzoate + 2-amino-6-(hydroxymethyl)-7,8-dihydropteridin-4-ol | intracellular | 2.5.1.15 | MULP_04404 or MULP_05373 | -
ATP:2-amino-4-hydroxy-6-hydroxymethyl-7,8-dihydropteridine 6'-pyrophosphotransferase | H(+) + 2-Amino-4-hydroxy-6-hydroxymethyl-7,8-dihydropteridine diphosphate + AMP <-> ATP + 2-amino-6-(hydroxymethyl)-7,8-dihydropteridin-4-ol | intracellular | 2.7.6.3 | MULP_05371 | -
2-amino-4-hydroxy-6-(D-erythro-1,2,3-trihydroxypropyl)-7,8-dihydropteridine glycolaldehyde-lyase | 7,8-dihydroneopterin <-> glycolaldehyde + 2-amino-6-(hydroxymethyl)-7,8-dihydropteridin-4-ol | intracellular | 4.1.2.25 | MULP_05372 | -
4-amino-4-deoxychorismate pyruvate-lyase | H(+) + pyruvate + 4-aminobenzoate <-> 4-amino-4-deoxychorismate(1-) | intracellular | 4.1.3.38 | MULP_05106 | -
chorismate:L-glutamine aminotransferase | chorismate(2-) + L-glutamine zwitterion <-> 4-amino-4-deoxychorismate(1-) + L-glutamate | intracellular | 2.6.1.85 | MULP_04702 | -
Tetrahydrofolyl-[Glu](n):L-glutamate gamma-ligase (ADP-forming) | Tetrahydrofolyl-[Glu](n) + ATP + L-glutamate <-> Tetrahydrofolyl-[Glu](n) + ADP + phosphate | intracellular | 6.3.2.17 | MULP_04030 | -
Tetrahydrofolate:L-glutamate gamma-ligase (ADP-forming) | ATP + (6S)-5,6,7,8-tetrahydrofolate + L-glutamate <-> a tetrahydrofolate-glutamate + ADP + phosphate | intracellular | 6.3.2.17 | MULP_04030 | -
GTP 8,9-lyase (cyclic pyranopterin monophosphate-forming) | H2O + GTP <-> diphosphate(3-) + cyclic pyranopterin monophosphate hydrate | intracellular | 4.1.99.18 | MULP_04878 or MULP_04884 | -
R09395 | cyclic pyranopterin monophosphate hydrate + 2 a sulfur acceptor <-> Molybdopterin | intracellular | - | MULP_04882 | -
5,6,7,8-tetrahydrofolate:NADP+ oxidoreductase | 2 H(+) + 2 NADPH + folate <-> 2 NADP(+) + (6S)-5,6,7,8-tetrahydrofolate | intracellular | 1.5.1.3 | MULP_02123 | -
2-Amino-4-hydroxy-6-(erythro-1,2,3-trihydroxypropyl) dihydropteridine triphosphate hydrolase | H(+) + H2O + 7,8-dihydroneopterin 3'-triphosphate(4-) <-> 2,5-Diamino-6-(5'-triphosphoryl-3',4'-trihydroxy-2'-oxopentyl)- amino-4-oxopyrimidine | intracellular | 3.5.4.16 | MULP_02830 | -
2,5-Diaminopyrimidine nucleoside triphosphate mutase | H(+) + triaminopyrimidine triphosphate <-> 2,5-Diamino-6-(5'-triphosphoryl-3',4'-trihydroxy-2'-oxopentyl)- amino-4-oxopyrimidine | intracellular | 3.5.4.16 | MULP_02830 | -
GTP 8,9-hydrolase | H(+) + H2O + GTP <-> Formamidopyrimidine nucleoside triphosphate | intracellular | 3.5.4.16 | MULP_02830 | -
formamidopyrimidine nucleoside triphosphate amidohydrolase | H2O + Formamidopyrimidine nucleoside triphosphate <-> 2 H(+) + formate + triaminopyrimidine triphosphate | intracellular | 3.5.4.16 | MULP_02830 | -

Subsystem: Folate biosynthesis